16bestgem Ascophyllum nodosum MALE: phycoerythrobilin biosynthesis I
Organism: Ascophyllum nodosum
3 reactions and 4 genes.

1. RXN-17523
   protoheme + 3 dioxygen + 6 a reduced ferredoxin [iron-sulfur] cluster + 8 H+ => (Z,Z)-biliverdin-IX α + Fe2+ + carbon monoxide + 6 an oxidized ferredoxin [iron-sulfur] cluster + 3 H2O  (cytosol)
   Genes: A_nodosum_M_contig770_6_1

2. 15,16-dihydrobiliverdin:ferredoxin oxidoreductase (1.3.7.2-RXN)
   (Z,Z)-biliverdin-IX α + 2 a reduced ferredoxin [iron-sulfur] cluster + 2 H+ => 15,16-dihydrobiliverdin + 2 an oxidized ferredoxin [iron-sulfur] cluster  (cytosol)
   Genes: (A_nodosum_M_contig394_39_1) or (A_nodosum_M_contig1763_7_1)

3. (3Z)-phycoerythrobilin:ferredoxin oxidoreductase (1.3.7.3-RXN)
   15,16-dihydrobiliverdin + 2 a reduced ferredoxin [iron-sulfur] cluster + 2 H+ => 2 an oxidized ferredoxin [iron-sulfur] cluster + (3Z)-phycoerythrobilin  (cytosol)
   Genes: A_nodosum_M_contig175_60_1